Organism: Catenisphaera adipataccumulans. Proteins placed by automatic annotation (unreviewed entries).

Sub-pathway: formate from pyruvate
Step 1 of 1: formate C-acetyltransferase (EC 2.3.1.54). Genes: HNQ47_000045 (A0A7W8CXG9)
  formate + acetyl-CoA = pyruvate + CoA [RHEA:11844]

Pathway: pyruvate fermentation (fermentation) in Catenisphaera adipataccumulans.
